Organism: Oryza sativa Japonica Group

Ligands in cell-cell communication lists:
1. GER3 (Germin-like protein 8-2): listed by PlantPhoneDB; from orthologs
2. GER6 (Germin-like protein 8-7): listed by PlantPhoneDB; from orthologs
3. GLP2 (Germin-like protein 8-10): listed by PlantPhoneDB; from orthologs
4. Os02g0491600 (Putative germin-like protein 2-1): listed by PlantPhoneDB; from orthologs
5. Os02g0491700 (Putative germin-like protein 2-2): listed by PlantPhoneDB; from orthologs
6. Os02g0491800 (Putative germin-like protein 2-3): listed by PlantPhoneDB; from orthologs
7. Os04g0617900 (Germin-like protein 4-1): listed by PlantPhoneDB; from orthologs
8. Os08g0189400 (Germin-like protein 8-5): listed by PlantPhoneDB; from orthologs
9. Os08g0189500 (Germin-like protein 8-6): listed by PlantPhoneDB; from orthologs
10. Os08g0189700 (Germin-like protein 8-8): listed by PlantPhoneDB; from orthologs
11. Os08g0189850 (Germin-like protein 8-9): listed by PlantPhoneDB; from orthologs
12. Os08g0190100 (Germin-like protein 8-11): listed by PlantPhoneDB; from orthologs
13. Os12g0154700 (Germin-like protein 12-1): listed by PlantPhoneDB; from orthologs
14. Os12g0154800 (Germin-like protein 12-2): listed by PlantPhoneDB; from orthologs
15. Os12g0155000 (Putative germin-like protein 12-4): listed by PlantPhoneDB; from orthologs

Receptor: Q8LMT5